AGORA2 Clostridium papyrosolvens DSM 2782: Butanoate metabolism
Organism: Clostridium papyrosolvens DSM 2782
8 reactions and 4 genes.

- crotonoyl-CoA(4-) + proton + Nicotinamide adenine dinucleotide - reduced => Butanoyl-CoA + Nicotinamide adenine dinucleotide in the cytosol. acyl-CoA dehydrogenase (butanoyl-CoA), encoded by CPAP_RS11485.
- crotonoyl-CoA(4-) + Oxidized ferredoxin + 2 proton + 2 Nicotinamide adenine dinucleotide - reduced <=> Butanoyl-CoA + Reduced ferredoxin + 2 Nicotinamide adenine dinucleotide in the cytosol. Conversion of crotonoyl-CoA to butyryl-CoA by Bcd-Etf complex, no gene assigned.
- Butanoyl-CoA + hydrogenphosphate <=> Butanoyl phosphate + Coenzyme A in the cytosol. Phosphate butyryltransferase (EC 2.3.1.19), no gene assigned. MetaNetX MNXR5821.
- ATP + Butyrate <=> ADP + Butanoyl phosphate in the cytosol. Butyrate kinase, reversible (EC 2.7.2.7), encoded by CPAP_RS09235. MetaNetX MNXR6040.
- Reduced ferredoxin [cytosol] + Nicotinamide adenine dinucleotide [cytosol] <=> Oxidized ferredoxin [cytosol] + proton [extracellular space] + Nicotinamide adenine dinucleotide - reduced [cytosol]. Ferredoxin:NAD oxidoreductase, generating a proton motive force (EC 1.18.1.3), no gene assigned.
- (R)-Acetoin + Coenzyme A + Nicotinamide adenine dinucleotide <=> Acetaldehyde + Acetyl-CoA + proton + Nicotinamide adenine dinucleotide - reduced in the cytosol. acetoin dehydrogenase complex (EC 2.3.1.190), encoded by unknown genes and CPAP_RS15485. MetaNetX MNXR9077.
- Acetoacetyl-CoA + proton + Nicotinamide adenine dinucleotide phosphate - reduced => (S)-3-hydroxybutanoyl-CoA(4-) + Nicotinamide adenine dinucleotide phosphate in the cytosol. acetoacetyl-CoA reductase reversible, encoded by CPAP_RS08255.
- (S)-3-hydroxybutanoyl-CoA(4-) <=> (R)-3-hydroxybutanoyl-CoA(4-) in the cytosol. (S)-3-Hydroxybutanoyl-coa[c] 3-epimerase (EC 5.1.2.3), no gene assigned. MetaNetX MNXR6494.